DTTP biosynthesis in Carboxydothermus pertinax

Class: Pyrimidine metabolism. Proteins placed by automatic annotation (unreviewed entries).

Member: thymidylate synthase (FAD) (EC 2.1.1.148). Genes: thyX (cpu_16410, A0A1L8CW64)
  dUMP + (6R)-5,10-methylene-5,6,7,8-tetrahydrofolate + NADPH + H(+) = dTMP + (6S)-5,6,7,8-tetrahydrofolate + NADP(+) [RHEA:29043]
